Organism: Companilactobacillus suantsaicola. Proteins placed by automatic annotation (unreviewed entries).

Sub-pathway: D-ribose 5-phosphate from beta-D-ribopyranose
Step 1 of 2: D-ribose pyranase (EC 5.4.99.62). Genes: rbsD (EGT49_08450, A0A4Z0JII9)
  beta-D-ribopyranose = beta-D-ribofuranose [RHEA:25432]
Step 2 of 2: ribokinase (EC 2.7.1.15). Genes: rbsK (EGT49_02715, A0A4Z0JNW5), rbsK (EGT49_02870, A0A4Z0JQ42)
  D-ribose + ATP = D-ribose 5-phosphate + ADP + H(+) [RHEA:13697]

Pathway: D-ribose degradation (carbohydrate metabolism) in Companilactobacillus suantsaicola.
